Organism: Lupinus albus
Source: MapMan bin assignment (PLAZA 5.0)

Genes assigned to this bin (1):
- Lalb_Chr14g0371941

MapMan bin: Protein homeostasis > autophagy > nucleation complexes > regulatory kinase component VPS15
Identifier: 19.3.2.4
Parent bin: Protein homeostasis > autophagy > nucleation complexes
